Exopolysaccharide biosynthesis - Ruegeria pomeroyi
KEGG pathway sil00543
Organism: Ruegeria pomeroyi (Prokaryotes > Bacteria > Alphaproteobacteria > Ruegeria)
The steps and any description are KEGG's general ones. This genome's genes are matched to them by orthology.
Class: Metabolism > Glycan biosynthesis and metabolism

Extracellular polysaccharides or exopolysaccharides (EPS) are diverse macromolecules synthesized by microorganisms and secreted into the surrounding environment. Major parts of biofilms for bacterial communities are formed by exopolysaccharides, such as colonic acid, alginate, Psl polysaccharide, poly-N-acetyl-glucosamine and vibrio polysaccharide. Other examples of EPSs include amylovoran and stewartan in plant-pathogenic bacteria, as well as industrially used xanthan.

Genes:
- cysE (SPO2247): serine O-acetyltransferase [K00640; EC 2.3.1.30]
- SPO2019: exoV domain protein [K13665]
